Biosynthesis of maresin conjugates in tissue regeneration (MCTR)

Organism: Xenopus tropicalis
Source: Reactome R-XTR-9026762; GO: long-chain fatty acid biosynthetic process (GO:0042759)

Inferred computationally, by protein orthology, from the curated human pathway; names of forms and residue numbers follow that pathway's proteins.

Evidence (PubMed): 27791009, 28802833

Parent pathway: Biosynthesis of DHA-derived sulfido conjugates

Steps (the source gives no order):

1. GSTM4 dimer transfers GSH to 13(S),14(S)-epoxy-DHA to form MCTR1
Equation: GSH + 13(S),14(S)-epoxy-DHA => MCTR1
Takes place in: cytosol
Catalysed by: GSTM4 dimer, glutathione transferase activity (EC 2.5.1.18)
Where:
  GSH = glutathionate(1-)
  13(S),14(S)-epoxy-DHA = (13S,14S)-epoxy-(4Z,7Z,9E,11E,16Z,19Z)-docosahexaenoate
  MCTR1 = (13R)-S-glutathionyl-(14S)-hydroxy-(4Z,7Z,9E,11E,16Z,19Z)-docosahexaenoate(2-)
  GSTM4 dimer = complex of 2 gstm1(1-218)
Evidence (PubMed): 25324525, 26881986, 27791009

2. LTC4S trimer transfers GSH to 13(S),14(S)-epoxy-DHA to form MCTR1
Equation: GSH + 13(S),14(S)-epoxy-DHA => MCTR1
Takes place in: cytosol
Catalysed by: LTC4S trimer [endoplasmic reticulum membrane], glutathione transferase activity (EC 2.5.1.18)
Where:
  LTC4S trimer = complex of 3 LTC4S
Evidence (PubMed): 25324525, 26881986, 27791009

Members (2): A0A803J7H0, gstm1